Purine nucleoside salvage in Oceanobacillus chungangensis

Class: Purine metabolism. Proteins placed by automatic annotation (unreviewed entries).

Member: purine-nucleoside phosphorylase (EC 2.4.2.1). Genes: CWR45_00450 (A0A3D8Q187)
  a purine 2'-deoxy-D-ribonucleoside + phosphate = a purine nucleobase + 2-deoxy-alpha-D-ribose 1-phosphate [RHEA:36431]
